A KEGG organism pathway
Organism: Papio anubis (olive baboon) (Eukaryotes > Animals > Mammals > Primates)
Genes are placed on KEGG's reference pathway by orthology. The organism may not use every step.

## Genes
  CD46 (101012656): membrane cofactor protein isoform X3 [K04007]
  108582425: membrane cofactor protein [K04007]
  116272447: membrane cofactor protein [K04007]
  116273280: membrane cofactor protein [K04007]
  CD80 (101021193): T-lymphocyte activation antigen CD80 [K05412]
  CD86 (100126718): T-lymphocyte activation antigen CD86 precursor [K05413]
  CXADR (101018531): coxsackievirus and adenovirus receptor [K06788]

This pathway is Virion - Adenovirus - Papio anubis (olive baboon).
KEGG pathway panu03267
Class: Genetic Information Processing > Information processing in viruses
